Organism: Pelagerythrobacter rhizovicinus. Proteins placed by automatic annotation (unreviewed entries).

Member: glycine hydroxymethyltransferase (EC 2.1.2.1); D-alanine 2-hydroxymethyltransferase (EC 2.1.2.7). Genes: glyA (ETX26_05770, A0A4Q2KLM7)
  (6R)-5,10-methylene-5,6,7,8-tetrahydrofolate + glycine + H2O = (6S)-5,6,7,8-tetrahydrofolate + L-serine [RHEA:15481]
  (6R)-5,10-methylene-5,6,7,8-tetrahydrofolate + D-alanine + H2O = 2-methylserine + (6S)-5,6,7,8-tetrahydrofolate [RHEA:10064]
Member: methylenetetrahydrofolate reductase (NADH) (EC 1.5.1.54); methylenetetrahydrofolate reductase [NAD(P)H] (EC 1.5.1.20). Genes: ETX26_10660 (A0A4Q2KGY4)
  (6S)-5-methyl-5,6,7,8-tetrahydrofolate + NAD(+) = (6R)-5,10-methylene-5,6,7,8-tetrahydrofolate + NADH + H(+) [RHEA:19821]
Member: methenyltetrahydrofolate cyclohydrolase (EC 3.5.4.9); methylenetetrahydrofolate dehydrogenase (NADP(+)) (EC 1.5.1.5). Genes: folD (ETX26_11240, A0A4Q2KMT1)
  (6R)-5,10-methenyltetrahydrofolate + H2O = (6R)-10-formyltetrahydrofolate + H(+) [RHEA:23700]
  (6R)-5,10-methylene-5,6,7,8-tetrahydrofolate + NADP(+) = (6R)-5,10-methenyltetrahydrofolate + NADPH [RHEA:22812]

Pathway: tetrahydrofolate interconversion (one-carbon metabolism) in Pelagerythrobacter rhizovicinus.
